Organism: Brassica napus
Source: MapMan bin assignment (PLAZA 5.0)

Genes assigned to this bin (2):
- A08p37530
- C08p00330

MapMan bin: Photosynthesis > photophosphorylation > photosystem II > assembly > assembly factor (LPA1)
Identifier: 1.1.1.3.1
Parent bin: Photosynthesis > photophosphorylation > photosystem II > assembly
